# Valine, leucine and isoleucine biosynthesis - Natronorubrum bangense
KEGG pathway nbg00290
Organism: Natronorubrum bangense (Prokaryotes > Archaea > Methanobacteriota > Natronorubrum)
Derived from the reference map by orthology, which does not show that the pathway is active here.
Class: Metabolism > Amino acid metabolism

[Valine/isoleucine biosynthesis, pyruvate => valine / 2-oxobutanoate => isoleucine (module M00019, complete in this genome)]
Step 1: Pyruvate => (S)-2-Acetolactate. (S)-2-Acetolactate + CO2 <=> 2 Pyruvate (R00226, EC 2.2.1.6). Catalysed by acetolactate synthase I/II/III large subunit: DV706_17775, ilvB (DV706_10285); acetolactate synthase I/III small subunit: DV706_10290.
Step 2: (S)-2-Acetolactate <=> 3-Hydroxy-3-methyl-2-oxobutanoic acid (R05071, EC 1.1.1.86). Catalysed by ketol-acid reductoisomerase: DV706_10295.
Step 3: 3-Hydroxy-3-methyl-2-oxobutanoic acid <=> (R)-2,3-Dihydroxy-3-methylbutanoate. (R)-2,3-Dihydroxy-3-methylbutanoate + NADP+ <=> 3-Hydroxy-3-methyl-2-oxobutanoic acid + NADPH + H+ (R04440, EC 1.1.1.86). Catalysed by ketol-acid reductoisomerase: DV706_10295.
Alternative to steps 2-3: (S)-2-Acetolactate => (R)-2,3-Dihydroxy-3-methylbutanoate. (R)-2,3-Dihydroxy-3-methylbutanoate + NADP+ <=> (S)-2-Acetolactate + NADPH + H+ (R04439, EC 1.1.1.86). Catalysed by ketol-acid reductoisomerase: DV706_10295.
Step 4: (R)-2,3-Dihydroxy-3-methylbutanoate => 3-Methyl-2-oxobutanoic acid. (R)-2,3-Dihydroxy-3-methylbutanoate <=> 3-Methyl-2-oxobutanoic acid + H2O (R04441, EC 4.2.1.9). Catalysed by dihydroxy-acid dehydratase: ilvD (DV706_15420).
Step 5: 3-Methyl-2-oxobutanoic acid => L-Valine. L-Valine + 2-Oxoglutarate <=> 3-Methyl-2-oxobutanoic acid + L-Glutamate (R01214, EC 2.6.1.42). Catalysed by branched-chain amino acid aminotransferase: DV706_01040, DV706_16230, DV706_10875.
Step 6: New starting compound: 2-Oxobutanoate => (S)-2-Aceto-2-hydroxybutanoate. Pyruvate + 2-Oxobutanoate <=> (S)-2-Aceto-2-hydroxybutanoate + CO2 (R08648, EC 2.2.1.6). Catalysed by acetolactate synthase I/II/III large subunit: DV706_17775, ilvB; acetolactate synthase I/III small subunit: DV706_10290.
Step 7: (S)-2-Aceto-2-hydroxybutanoate <=> (R)-3-Hydroxy-3-methyl-2-oxopentanoate (R05069, EC 1.1.1.86). Catalysed by ketol-acid reductoisomerase: DV706_10295.
Step 8: (R)-3-Hydroxy-3-methyl-2-oxopentanoate <=> (R)-2,3-Dihydroxy-3-methylpentanoate. (R)-2,3-Dihydroxy-3-methylpentanoate + NADP+ <=> (R)-3-Hydroxy-3-methyl-2-oxopentanoate + NADPH + H+ (R05068, EC 1.1.1.86). Catalysed by ketol-acid reductoisomerase: DV706_10295.
Step 9: (R)-2,3-Dihydroxy-3-methylpentanoate => (S)-3-Methyl-2-oxopentanoic acid. (R)-2,3-Dihydroxy-3-methylpentanoate <=> (S)-3-Methyl-2-oxopentanoic acid + H2O (R05070, EC 4.2.1.9). Catalysed by dihydroxy-acid dehydratase: ilvD.
Step 10: (S)-3-Methyl-2-oxopentanoic acid => L-Isoleucine. L-Isoleucine + 2-Oxoglutarate <=> (S)-3-Methyl-2-oxopentanoic acid + L-Glutamate (R02199, EC 2.6.1.42). Catalysed by branched-chain amino acid aminotransferase: DV706_01040, DV706_16230, DV706_10875.

[Isoleucine biosynthesis, pyruvate => 2-oxobutanoate (module M00535, complete in this genome)]
Step 1: Pyruvate => (R)-2-Methylmalate. Acetyl-CoA + Pyruvate + H2O <=> (R)-2-Methylmalate + CoA (R07399, EC 2.3.3.21). Catalysed by (R)-citramalate synthase: DV706_11765.
Step 2: (R)-2-Methylmalate => 2-Methylmaleate. (R)-2-Methylmalate <=> 2-Methylmaleate + H2O (R03896, EC 4.2.1.35). Catalysed by 3-isopropylmalate/(R)-2-methylmalate dehydratase large subunit: leuC (DV706_10305); 3-isopropylmalate/(R)-2-methylmalate dehydratase small subunit: leuD (DV706_10310).
Step 3: 2-Methylmaleate => D-erythro-3-Methylmalate. 2-Methylmaleate + H2O <=> D-erythro-3-Methylmalate (R03898, EC 4.2.1.35). Catalysed by 3-isopropylmalate/(R)-2-methylmalate dehydratase large subunit: leuC; 3-isopropylmalate/(R)-2-methylmalate dehydratase small subunit: leuD.
Step 4: D-erythro-3-Methylmalate => 2-Oxobutanoate. 2-Oxobutanoate + CO2 + NADH + H+ <=> D-erythro-3-Methylmalate + NAD+ (R00994, EC 1.1.1.85). Catalysed by 3-isopropylmalate dehydrogenase: DV706_10335.

[Leucine biosynthesis, 2-oxoisovalerate => 2-oxoisocaproate (module M00432, complete in this genome)]
Step 1: 3-Methyl-2-oxobutanoic acid + Acetyl-CoA => alpha-Isopropylmalate. alpha-Isopropylmalate + CoA <=> Acetyl-CoA + 3-Methyl-2-oxobutanoic acid + H2O (R01213, EC 2.3.3.13). Catalysed by 2-isopropylmalate synthase: DV706_10280.
Step 2: alpha-Isopropylmalate <=> (2R,3S)-3-Isopropylmalate. alpha-Isopropylmalate <=> 2-Isopropylmaleate + H2O (R03968, EC 4.2.1.33). Catalysed by 3-isopropylmalate/(R)-2-methylmalate dehydratase large subunit: leuC; 3-isopropylmalate/(R)-2-methylmalate dehydratase small subunit: leuD. Then: (2R,3S)-3-Isopropylmalate <=> 2-Isopropylmaleate + H2O (R04001, EC 4.2.1.33). Catalysed by 3-isopropylmalate/(R)-2-methylmalate dehydratase large subunit: leuC; 3-isopropylmalate/(R)-2-methylmalate dehydratase small subunit: leuD.
Step 3: (2R,3S)-3-Isopropylmalate => 4-Methyl-2-oxopentanoate. (2R,3S)-3-Isopropylmalate + NAD+ <=> (2S)-2-Isopropyl-3-oxosuccinate + NADH + H+ (R04426, EC 1.1.1.85). Catalysed by 3-isopropylmalate dehydrogenase: DV706_10335. Then: 4-Methyl-2-oxopentanoate + CO2 <=> (2S)-2-Isopropyl-3-oxosuccinate (R01652). Non-enzymatic.

[Further reactions]
L-Threonine => 2-Oxobutanoate. L-Threonine <=> 2-Oxobutanoate + Ammonia (R00996, EC 4.3.1.19). Catalysed by threonine dehydratase: DV706_09785, DV706_10700.
L-Leucine <=> 4-Methyl-2-oxopentanoate. L-Leucine + 2-Oxoglutarate <=> 4-Methyl-2-oxopentanoate + L-Glutamate (R01090, EC 2.6.1.42). Catalysed by branched-chain amino acid aminotransferase: DV706_01040, DV706_16230, DV706_10875.

[Modules complete in this genome]
Valine/isoleucine biosynthesis, pyruvate => valine / 2-oxobutanoate => isoleucine (M00019)
Isoleucine biosynthesis, pyruvate => 2-oxobutanoate (M00535)
Isoleucine biosynthesis, threonine => 2-oxobutanoate => isoleucine (M00570)
Leucine biosynthesis, 2-oxoisovalerate => 2-oxoisocaproate (M00432)
